# Protein biosynthesis > organelle machinery > mitochondrial ribosome > small ribosomal subunit proteome > component mtRPS14

Organism: Erigeron canadensis
Source: MapMan bin assignment (PLAZA 5.0)

Genes assigned to this bin (1):
- ECA234G1703

Identifier: 17.7.1.2.12
Parent bin: Protein biosynthesis > organelle machinery > mitochondrial ribosome > small ribosomal subunit proteome
